Organism: Neolewinella aurantiaca. Proteins placed by automatic annotation (unreviewed entries).

Sub-pathway: 2-dehydro-3-deoxy-D-gluconate from pectin
Step 4 of 5: 5-dehydro-4-deoxy-D-glucuronate isomerase (EC 5.3.1.17). Genes: kduI (FUA23_06890, A0A5C7FXJ5)
  5-dehydro-4-deoxy-D-glucuronate = 3-deoxy-D-glycero-2,5-hexodiulosonate [RHEA:23896]

Pathway: pectin degradation (glycan metabolism) in Neolewinella aurantiaca.
